A KEGG organism pathway
Organism: Acetobacter pomorum (Prokaryotes > Bacteria > Alphaproteobacteria > Acetobacter)
Derived from the reference map by orthology, which does not show that the pathway is active here.
Only part of this genome's gene assignments is listed here.

Reactions:
* 4-Hydroxyphenylglyoxylate => 4-Hydroxybenzaldehyde. 4-Hydroxyphenylglyoxylate <=> 4-Hydroxybenzaldehyde + CO2 (R02672, EC 4.1.1.7). Catalysed by benzoylformate decarboxylase: CPF11_05360.
* alpha-Oxo-benzeneacetic acid => Benzaldehyde. alpha-Oxo-benzeneacetic acid <=> Benzaldehyde + CO2 (R01764, EC 4.1.1.7). Catalysed by benzoylformate decarboxylase: CPF11_05360.

This pathway is Aminobenzoate degradation - Acetobacter pomorum.
KEGG pathway apom00627
Class: Metabolism > Xenobiotics biodegradation and metabolism
